# Sphingolipid metabolism - Luteipulveratus mongoliensis
KEGG pathway lmoi00600
Organism: Luteipulveratus mongoliensis (Prokaryotes > Bacteria > Actinomycetota > Luteipulveratus)
Projected from a reference pathway through KEGG orthologs, so not all of it need apply to this organism.
Class: Metabolism > Lipid metabolism

[Reactions]
- 3-Dehydrosphinganine => Sphinganine. Sphinganine + NADP+ <=> 3-Dehydrosphinganine + NADPH + H+ (R02978, EC 1.1.1.102). Catalysed by 3-dehydrosphinganine reductase: VV02_10660.
- N-Acylsphingosine => Sphingosine. N-Acylsphingosine + H2O <=> Fatty acid + Sphingosine (R01494, EC 3.5.1.23). Catalysed by neutral ceramidase: VV02_05755, VV02_06610.
- Dihydroceramide => Sphinganine. Dihydroceramide + H2O <=> Fatty acid + Sphinganine (R06518, EC 3.5.1.23). Catalysed by neutral ceramidase: VV02_05755, VV02_06610.
- Phytoceramide => Phytosphingosine. Phytoceramide + H2O <=> Fatty acid + Phytosphingosine (R06528, EC 3.5.1.23). Catalysed by neutral ceramidase: VV02_05755, VV02_06610.
- Digalactosylceramide => Galactosylceramide. Digalactosylceramide + H2O <=> Galactosylceramide + D-Galactose (R04019, EC 3.2.1.22). Catalysed by alpha-galactosidase: VV02_12205, VV02_19070, VV02_25770.
- Sulfatide => Galactosylceramide. Sulfatide + H2O <=> Galactosylceramide + Sulfate (R04856, EC 3.1.6.1). Catalysed by arylsulfatase: VV02_08325.
- Glucosylceramide => N-Acylsphingosine. Glucosylceramide + H2O <=> D-Glucose + N-Acylsphingosine (R01498, EC 3.2.1.45). Catalysed by glucosylceramidase: VV02_13560.
- Gangliotriaosylceramide-II3 sulfate => Lactosylceramide sulfate. Gangliotriaosylceramide-II3 sulfate + H2O <=> Lactosylceramide sulfate + N-Acetyl-D-galactosamine (R12963, EC 3.2.1.52). Catalysed by hexosaminidase: VV02_05350, VV02_16605, VV02_16670, VV02_19080.
- Globoside => alpha-D-Galactosyl-(1->4)-beta-D-galactosyl-(1->4)-beta-D-glucosyl-(1<->1)-ceramide. alpha-D-Galactosyl-(1->4)-beta-D-galactosyl-(1->4)-beta-D-glucosyl-(1<->1)-ceramide + N-Acetyl-D-galactosamine <=> Globoside + H2O (R04184, EC 3.2.1.52). Catalysed by hexosaminidase: VV02_05350, VV02_16605, VV02_16670, VV02_19080.
- alpha-D-Galactosyl-(1->4)-beta-D-galactosyl-(1->4)-beta-D-glucosyl-(1<->1)-ceramide => Lactosylceramide. alpha-D-Galactosyl-(1->4)-beta-D-galactosyl-(1->4)-beta-D-glucosyl-(1<->1)-ceramide + H2O <=> D-Galactose + Lactosylceramide (R03618, EC 3.2.1.22). Catalysed by alpha-galactosidase: VV02_12205, VV02_19070, VV02_25770.
- N-Acetyl-D-galactosaminyl-(N-acetylneuraminyl)-D-galactosyl-D-glucosylceramide => GM3. N-Acetyl-D-galactosaminyl-(N-acetylneuraminyl)-D-galactosyl-D-glucosylceramide + H2O <=> GM3 + N-Acetyl-D-galactosamine (R04586, EC 3.2.1.52). Catalysed by hexosaminidase: VV02_05350, VV02_16605, VV02_16670, VV02_19080.
- GA2 => Lactosylceramide. GA2 + H2O <=> Lactosylceramide + N-Acetyl-D-galactosamine (R03492, EC 3.2.1.52). Catalysed by hexosaminidase: VV02_05350, VV02_16605, VV02_16670, VV02_19080.
- D-Glucosylsphingosine => Sphingosine. D-Glucosylsphingosine + H2O <=> D-Glucose + Sphingosine (R13178, EC 3.2.1.45). Catalysed by glucosylceramidase: VV02_13560.
